CTP biosynthesis via salvage pathway in Corethrella appendiculata

Class: Pyrimidine metabolism. Proteins placed by automatic annotation (unreviewed entries).

Sub-pathway: CTP from cytidine
Step 1 of 3: uridine/cytidine kinase (EC 2.7.1.48). Genes: U5ESP1
  uridine + ATP = UMP + ADP + H(+) [RHEA:16825]
  cytidine + ATP = CMP + ADP + H(+) [RHEA:24674]
Step 1 of 3: uridine/cytidine kinase (EC 2.7.1.48). Genes: U5EIT0
  cytidine + ATP = CMP + ADP + H(+) [RHEA:24674]
  uridine + ATP = UMP + ADP + H(+) [RHEA:16825]
